Organism: Plesiomonas shigelloides MS-17-188, genome GCF_003019855.1 (Gammaproteobacteria); 43 of 67 orthologous groups of one pathway present.

- DusA, tRNA-dihydrouridine synthase (COG0042; EC 1.3.1.91): C7R88_RS09175 (WP_010862689.1, 321 aa), C7R88_RS12540 (WP_230403494.1, 311 aa), C7R88_RS15760 (WP_106912016.1, 322 aa)
- MiaA, tRNA A37 N6-isopentenylltransferase MiaA (COG0324; EC 2.5.1.75): C7R88_RS12430 (WP_010864773.1, 308 aa)
- MiaB, tRNA A37 methylthiotransferase MiaB (COG0621; EC 2.8.4.3): C7R88_RS15220 (WP_039045532.1, 474 aa), C7R88_RS15520 (WP_106911989.1, 437 aa)
- MiaE, tRNA isopentenyl-2-thiomethyl-A37 hydroxylase MiaE (COG4445): C7R88_RS01550 (WP_010863835.1, 254 aa)
- TsaB, tRNA A37 threonylcarbamoyladenosine modification protein TsaB (COG1214): C7R88_RS15700 (WP_106912010.1, 233 aa)
- TsaC, tRNA A37 threonylcarbamoyladenosine synthetase subunit TsaC/SUA5/YrdC (COG0009; EC 2.7.7.87): C7R88_RS01005 (WP_106910521.1, 206 aa), C7R88_RS09230 (WP_106911440.1, 184 aa)
- TsaD, tRNA A37 threonylcarbamoyltransferase TsaD (COG0533; EC 2.3.1.234): C7R88_RS08480 (WP_084977264.1, 339 aa)
- TsaE, tRNA A37 threonylcarbamoyladenosine biosynthesis protein TsaE (COG0802): C7R88_RS12415 (WP_106912127.1, 154 aa)
- TcdA, tRNA A37 threonylcarbamoyladenosine dehydratase (COG1179): C7R88_RS14300 (WP_106911890.1, 274 aa)
- TrmB, tRNA G46 N7-methylase TrmB (COG0220; EC 2.1.1.33): C7R88_RS13695 (WP_010864566.1, 238 aa)
- TrmD, tRNA G37 N-methylase TrmD (COG0336; EC 2.1.1.228): C7R88_RS14805 (WP_010864338.1, 250 aa)
- MnmA, tRNA U34 2-thiouridine synthase MnmA/TrmU, contains the PP-loop ATPase domain (COG0482; EC 2.8.1.13): C7R88_RS01915 (WP_010863770.1, 367 aa)
- MnmC, tRNA U34 5-methylaminomethyl-2-thiouridine-forming methyltransferase MnmC (COG4121; EC 2.1.1.61): C7R88_RS06295 (WP_106911148.1, 694 aa)
- MnmE, tRNA U34 5-carboxymethylaminomethyl modifying GTPase MnmE/TrmE (COG0486): C7R88_RS10780 (WP_010863005.1, 452 aa)
- MnmG, tRNA U34 5-carboxymethylaminomethyl modifying enzyme MnmG/GidA (COG0445): C7R88_RS10795 (WP_106911585.1, 629 aa)
- PcnB, tRNA nucleotidyltransferase/poly(A) polymerase (COG0617; EC 2.7.7.72): C7R88_RS08455 (WP_106911368.1, 411 aa), C7R88_RS08565 (WP_218185595.1, 476 aa)
- QueA, S-adenosylmethionine:tRNA-ribosyltransferase-isomerase (queuine synthetase) (COG0809; EC 2.4.99.17): C7R88_RS07875 (WP_106911310.1, 348 aa)
- QueC, 7-cyano-7-deazaguanine synthase (queuosine biosynthesis) (COG0603; EC 6.3.4.20): C7R88_RS00385 (WP_106910455.1, 230 aa)
- QueD, 6-pyruvoyl-tetrahydropterin synthase (COG0720; EC 4.1.2.50): C7R88_RS04355 (WP_010861808.1, 120 aa)
- QueE, 7-carboxy-7-deazaguanine synthase NrdG/QueE (COG0602; EC:4.3.99.3): C7R88_RS02695 (WP_010863685.1, 155 aa), C7R88_RS04350 (WP_106910937.1, 233 aa)
- QueFC, NADPH-dependent 7-cyano-7-deazaguanine reductase QueF, C-terminal domain (COG0780; EC 1.7.1.13): C7R88_RS14360 (WP_106911898.1, 287 aa)
- QueG, Epoxyqueuosine reductase QueG (queuosine biosynthesis) (COG1600; EC 1.17.99.6): C7R88_RS12405 (WP_106911727.1, 398 aa)
- SelU, tRNA 2-selenouridine synthase SelU, contains rhodanese domain (COG2603; EC 2.5.1.-): C7R88_RS00025 (WP_106910420.1, 367 aa)
- SpoU, tRNA G18 (ribose-2'-O)-methylase SpoU (COG0566; EC 2.1.1.34): C7R88_RS04635 (WP_106910970.1, 244 aa), C7R88_RS11565 (WP_106911647.1, 231 aa), C7R88_RS12485 (WP_010864762.1, 246 aa)
- TadA, tRNA(Arg) A34 adenosine deaminase TadA (COG0590; EC 3.5.4.33): C7R88_RS07710 (WP_106911299.1, 163 aa)
- RluF, tRNA(Tyr)-35 pseudouridylate synthase RluF (COG1187): C7R88_RS01010 (WP_010863944.1, 288 aa), C7R88_RS01925 (WP_106910619.1, 223 aa), C7R88_RS05405 (WP_010861991.1, 233 aa)
- Tgt, Queuine/archaeosine tRNA-ribosyltransferase (COG0343; EC 2.4.2.29): C7R88_RS07870 (WP_010862444.1, 375 aa)
- TilS, tRNA(Ile)-lysidine synthase TilS/MesJ or tRNA-C32 2-thiocytidine synthase TtcA (COG0037; EC 6.3.4.19;EC 2.8.1.-): C7R88_RS01450 (WP_036769823.1, 312 aa), C7R88_RS13970 (WP_106911857.1, 439 aa)
- TmcA, tRNA(Met) C34 N-acetyltransferase TmcA (COG1444; EC 2.3.1.193): C7R88_RS07390 (WP_230425842.1, 741 aa)
- Trm4, tRNA-C34 or C48 C5-methylase Trm4/Trm9 (COG0144; EC:2.1.1.229;EC 2.1.1.-): C7R88_RS09265 (WP_178080932.1, 431 aa)
- Trm7, tRNA-C32/G34 (ribose-2'-O)-methylase Trm7 (COG0293; EC 2.1.1.205): C7R88_RS13450 (WP_010864605.1, 209 aa)
- TrmA, tRNA/tmRNA/rRNA uracil-C5-methylase, TrmA/RlmC/RlmD family (COG2265; EC 2.1.1.35;EC 2.1.1.189;EC 2.1.1.190): C7R88_RS12015 (WP_084977788.1, 369 aa), C7R88_RS14610 (WP_106911926.1, 456 aa), C7R88_RS15620 (WP_106911999.1, 380 aa)
- TrmJ, tRNA-C32,U32 (ribose-2'-O)-methylase TrmJ or a related methyltransferase (COG0565; EC 2.1.1.200): C7R88_RS07840 (WP_106911308.1, 249 aa), C7R88_RS12975 (WP_106911782.1, 232 aa)
- CmoB, tRNA-U34 carboxymethyltransferase CmoB (COG0500; EC 2.5.1.-): C7R88_RS02280 (WP_106910676.1, 216 aa)
- CmoM, tRNA-U34 5-carboxymethoxyuridine methylase CmoM (COG2227; EC:2.1.1.-): C7R88_RS00565 (WP_047707845.1, 237 aa), C7R88_RS10715 (WP_106911579.1, 239 aa), C7R88_RS15510 (WP_106911987.1, 217 aa)
- TapT, tRNA-U47 aminocarboxypropyltransferase TapT (COG1187; EC:2.5.1.25): C7R88_RS01010 (WP_010863944.1, 288 aa), C7R88_RS01925 (WP_106910619.1, 223 aa), C7R88_RS05405 (WP_010861991.1, 233 aa)
- TrmL, tRNA(Leu) C34 or U34 (ribose-2'-O)-methylase TrmL, contains SPOUT domain (COG0219; EC 2.1.1.207): C7R88_RS11795 (WP_010864889.1, 155 aa)
- TrmN6, tRNA1(Val) A37 N6-methylase TrmN6 (COG4123; EC 2.1.1.223): C7R88_RS13055 (WP_106911787.1, 262 aa)
- TrmO, tRNA (Thr-GGU) A37 N6-methylase (COG1720; EC 2.1.1.-): C7R88_RS13995 (WP_230425867.1, 238 aa)
- Trm14, tRNA-G6 N2-methylase Trm14 (COG0116; EC 2.1.1.256): C7R88_RS04530 (WP_010861843.1, 709 aa)
- TruA, tRNA-U38,U39,U40 pseudouridine synthase TruA (COG0101; EC 5.4.99.12): C7R88_RS06210 (WP_010862122.1, 261 aa)
- TruB, tRNA-U55 pseudouridine synthase TruB (COG0130; EC 5.4.99.25): C7R88_RS13505 (WP_039045856.1, 311 aa)
- TruD, tRNA(Glu) U13 pseudouridine synthase TruD (COG0585; EC 5.4.99.27): C7R88_RS14650 (WP_230425811.1, 348 aa)
Not found in this genome: Bud32 (COG3642), Pcc1 (COG2892), Trm11 (COG1041), CCA1 (COG1746), Cgi121 (COG1617), Gcd14 (COG2519), Pus10 (COG1258), SEN2 (COG1676), Tan1 (COG1818), Thg1 (COG4021), TiaS (COG1571), TmcAL (COG1323), Trl1 (COG5324), Trm5 (COG2520), TrmFO (COG1206), Dcm (COG0270), TrmK (COG2384), TrmR (COG4122), TrmY (COG1901), Trm1 (COG1867), Trm10 (COG2419), Tyw1 (COG0731), Tyw3 (COG1590),  (COG2117)

Pathway or system: tRNA modification.
